A KEGG organism pathway
Organism: Blastochloris viridis (Prokaryotes > Bacteria > Alphaproteobacteria > Blastochloris)
Projected from a reference pathway through KEGG orthologs, so not all of it need apply to this organism.

## Reaction sequence 1
(1) D-Fructose 6-phosphate <=> D-Mannose 6-phosphate. D-Mannose 6-phosphate <=> D-Fructose 6-phosphate (R00772, EC 5.3.1.8). Catalysed by mannose-1-phosphate guanylyltransferase / mannose-6-phosphate isomerase: BVIR_2597, BVIR_2731.
(2) D-Mannose 6-phosphate <=> D-Mannose 1-phosphate (R01818, EC 5.4.2.8). Catalysed by phosphomannomutase / phosphoglucomutase: BVIR_2757.
(3) D-Mannose 1-phosphate => GDP-mannose. GTP + D-Mannose 1-phosphate <=> Diphosphate + GDP-mannose (R00885, EC 2.7.7.13). Catalysed by mannose-1-phosphate guanylyltransferase / mannose-6-phosphate isomerase: BVIR_2597, BVIR_2731.

## Further reactions
  D-Fructose 6-phosphate => D-Fructose 1,6-bisphosphate. ATP + D-Fructose 6-phosphate <=> ADP + D-Fructose 1,6-bisphosphate (R00756, EC 2.7.1.11). Catalysed by 6-phosphofructokinase 2: BVIR_3069.
  D-Fructose 1,6-bisphosphate => D-Fructose 6-phosphate. D-Fructose 1,6-bisphosphate + H2O <=> D-Fructose 6-phosphate + Orthophosphate (R00762, EC 3.1.3.11). Catalysed by fructose-1,6-bisphosphatase I: BVIR_584; fructose-1,6-bisphosphatase II / sedoheptulose-1,7-bisphosphatase: BVIR_1757.
  D-Fructose 1,6-bisphosphate <=> D-Glyceraldehyde 3-phosphate. D-Fructose 1,6-bisphosphate <=> Glycerone phosphate + D-Glyceraldehyde 3-phosphate (R01068, EC 4.1.2.13). Catalysed by fructose-bisphosphate aldolase, class II: BVIR_581.
  D-Glyceraldehyde 3-phosphate <=> Glycerone phosphate (R01015, EC 5.3.1.1). Catalysed by triosephosphate isomerase (TIM): BVIR_1605.
  D-Fructose 1-phosphate <=> Glycerone phosphate + D-Glyceraldehyde (R02568, EC 4.1.2.13). Catalysed by fructose-bisphosphate aldolase, class II: BVIR_581.
  D-Mannose => D-Mannose 6-phosphate. Protein N(pi)-phospho-L-histidine + D-Mannose <=> Protein histidine + D-Mannose 6-phosphate (R02630, EC 2.7.1.191). Catalysed by mannose PTS system EIIA component: BVIR_2889.
  2,4-Diketo-3-deoxy-L-fuconate => (S)-Lactate. 2,4-Diketo-3-deoxy-L-fuconate + H2O <=> (S)-Lactate + Pyruvate (R10691, EC 3.7.1.26). Catalysed by 2,4-didehydro-3-deoxy-L-rhamnonate hydrolase: BVIR_948.
  L-Fuculose 1-phosphate => (S)-Lactaldehyde + Glycerone phosphate. L-Fuculose 1-phosphate <=> Glycerone phosphate + (S)-Lactaldehyde (R02262, EC 4.1.2.17). Catalysed by L-fuculose-phosphate aldolase: BVIR_3258.

Name of this pathway: Fructose and mannose metabolism - Blastochloris viridis
KEGG pathway bvr00051
Class: Metabolism > Carbohydrate metabolism

## Modules complete in this genome
  GDP-Man biosynthesis, Fru-6P => GDP-Man (M01000)
